Glycerolipid metabolism in unclassified Barnesiellaceae (metagenomic species pangenome msp_0870)
Subsystem of Gut microbiome atlas model msp_0870, a genome-scale metabolic model of unclassified Barnesiellaceae (metagenomic species pangenome msp_0870). It holds 9 reactions.
The model file names no subsystems; reactions are grouped by the subsystem or pathway that their identifiers have in BiGG, VMH, KEGG or MetaCyc, so a group may be only a fragment of its pathway.

reaction | equation | compartment | EC | gene rule | PMID
Glycerol:NAD+ oxidoreductase | NADH + H+ + D-Glyceraldehyde => NAD + Glycerol | cytosol | 1.1.1.1, 1.1.1.2, 1.1.1.21, 1.1.1.72 | - | -
Glycerol:NADP+ oxidoreductase | NADPH + H+ + D-Glyceraldehyde => NADP + Glycerol | cytosol | 1.1.1.1, 1.1.1.2, 1.1.1.21, 1.1.1.72 | - | -
D-Glyceraldehyde:NAD+ oxidoreductase | H2O + NAD + D-Glyceraldehyde => NADH + 2 H+ + Glycerate | cytosol | 1.2.1.3 | - | -
acyl-CoA:sn-glycerol-3-phosphate 1-O-acyltransferase | Glycerol-3-phosphate + Acyl-CoA => CoA + 1-Acyl-sn-glycerol 3-phosphate | cytosol | 2.3.1.15 | - | -
1-acylglycerol-3-phosphate O-acyltransferase | 1-Acyl-sn-glycerol 3-phosphate + Acyl-CoA => CoA + 1,2-diacyl-sn-glycerol 3-phosphate | cytosol | 2.3.1.51 | - | -
ATP:1,2-diacylglycerol 3-phosphotransferase | ATP + 1,2-Diacyl-sn-glycerol => ADP + 1,2-diacyl-sn-glycerol 3-phosphate | cytosol | 2.7.1.107 | - | -
1,2-Diacyl-sn-glycerol acylhydrolase | H2O + 1,2-Diacyl-sn-glycerol => Carboxylic acid + H+ + Glyceride | cytosol | 3.1.1.3, 3.1.1.79 | - | -
Glycerol-ester acylhydrolase | H2O + Glyceride => Carboxylic acid + H+ + Glycerol | cytosol | 3.1.1.23, 3.1.1.79 | - | -
Digalactosyl-diacylglycerol galactohydrolase | H2O + DGDG => Galactose + MGDG | cytosol | 3.2.1.22 | - | -